MapMan bin: Phytohormone action > abscisic acid > perception and signalling
Species: Brachypodium distachyon
Database: MapMan bin assignment (PLAZA 5.0)
Identifier: 11.1.2
Parent bin: Phytohormone action > abscisic acid
Child terms with annotated genes: Phytohormone action > abscisic acid > perception and signalling > receptor activities (18); Phytohormone action > abscisic acid > perception and signalling > signal transducer (AIP2) (1); Phytohormone action > abscisic acid > perception and signalling > signal transducer (KEG) (1); Phytohormone action > abscisic acid > perception and signalling > signal transducer (SDIR1) (1); Phytohormone action > abscisic acid > perception and signalling > perception modulator (ABAR) (1); Phytohormone action > abscisic acid > perception and signalling > perception modulator (SOAR) (1)

Phytohormone action > abscisic acid > perception and signalling > receptor activities (18):
- LOC100823766 (probable protein phosphatase 2C 6)
- LOC100845504 (abscisic acid receptor PYR1)
- LOC100846802 (probable protein phosphatase 2C 53)
- LOC100834582 (protein C2-DOMAIN ABA-RELATED 5)
- LOC100821488 (abscisic acid receptor PYL4)
- LOC100825374 (GPCR-type G protein COLD1)
- LOC100842766 (abscisic acid receptor PYL8)
- LOC100844916 (GTPase activating protein 1)
- LOC100838842 (abscisic acid receptor PYL4)
- LOC100841628 (abscisic acid receptor PYL4)
- LOC100826694 (protein FAF-like, chloroplastic)
- LOC100821542 (abscisic acid receptor PYL4)
- LOC100830931 (probable protein phosphatase 2C 50)
- LOC100828655 (GTPase activating protein 1)
- LOC100844369 (abscisic acid receptor PYL8)
- LOC100840898 (abscisic acid receptor PYL2)
- LOC100840132 (GTPase activating protein 1)
- LOC100823175 (abscisic acid receptor PYL2)

Phytohormone action > abscisic acid > perception and signalling > signal transducer (AIP2) (1):
LOC100825044

Phytohormone action > abscisic acid > perception and signalling > signal transducer (KEG) (1):
- LOC100833999 (E3 ubiquitin-protein ligase KEG)

Phytohormone action > abscisic acid > perception and signalling > signal transducer (SDIR1) (1):
- LOC100833926 (E3 ubiquitin-protein ligase SDIR1)

Phytohormone action > abscisic acid > perception and signalling > perception modulator (ABAR) (1):
LOC100831513

Phytohormone action > abscisic acid > perception and signalling > perception modulator (SOAR) (1):
- LOC112268496 (pentatricopeptide repeat-containing protein At5g11310, mitochondrial-like)
